AMP biosynthesis via de novo pathway in Rhodococcus equi 103S

Class: Purine metabolism. Proteins placed by automatic annotation (unreviewed entries).

Sub-pathway: AMP from IMP
Step 1 of 2: adenylosuccinate synthase (EC 6.3.4.4). Genes: purA (REQ_39590, A0A3S5YBI5)
  IMP + L-aspartate + GTP = N(6)-(1,2-dicarboxyethyl)-AMP + GDP + phosphate + 2 H(+) [RHEA:15753]
Step 2 of 2: adenylosuccinate lyase (EC 4.3.2.2). Genes: purB (REQ_07890, A0A3S5Y2Y7)
  (2S)-2-[5-amino-1-(5-phospho-beta-D-ribosyl)imidazole-4-carboxamido]succinate = 5-amino-1-(5-phospho-beta-D-ribosyl)imidazole-4-carboxamide + fumarate [RHEA:23920]
  N(6)-(1,2-dicarboxyethyl)-AMP = fumarate + AMP [RHEA:16853]
